Phenylalanine, tyrosine and tryptophan biosynthesis in Komagataella pastoris
Subsystem of Komagataella_pastoris (Yeast-Species-GEMs, models), a genome-scale metabolic model of Komagataella pastoris. It holds 31 reactions and 19 genes.

1. 2-deoxy-D-arabino-heptulosonate 7-phosphate synthetase (r_0020), EC 2.5.1.54
   D-erythrose 4-phosphate + H2O + phosphoenolpyruvate -> 7-phospho-2-dehydro-3-deoxy-D-arabino-heptonic acid + phosphate  (mitochondrion)
   Genes: PAS_chr3_0936 or PAS_chr1-4_0218
   KEGG R01826; MetaNetX MNXR97218

2. 3-deoxy-D-arabino-heptulosonate 7-phosphate synthetase (r_0042), EC 2.5.1.54
   D-erythrose 4-phosphate + H2O + phosphoenolpyruvate -> 7-phospho-2-dehydro-3-deoxy-D-arabino-heptonic acid + phosphate  (cytoplasm)
   Genes: PAS_chr1-4_0218 or PAS_chr3_0936
   KEGG R01826; MetaNetX MNXR97218

3. 3-dehydroquinate synthase (r_0040), EC 1.1.1.25, 2.5.1.19, 2.7.1.71, 4.2.1.10, 4.2.3.4
   7-phospho-2-dehydro-3-deoxy-D-arabino-heptonic acid -> 3-dehydroquinate + phosphate  (cytoplasm)
   Genes: PAS_chr3_0506
   KEGG R03083; MetaNetX MNXR97447

4. 3-dehydroquinate dehydratase (r_0039), EC 1.1.1.25, 2.5.1.19, 2.7.1.71, 4.2.1.10, 4.2.3.4
   3-dehydroquinate -> 3-dehydroshikimate + H2O  (cytoplasm)
   Genes: PAS_chr3_0506
   KEGG R03084; MetaNetX MNXR97449

5. shikimate dehydrogenase (r_0996), EC 1.1.1.25, 2.5.1.19, 2.7.1.71, 4.2.1.10, 4.2.3.4
   3-dehydroshikimate + H+ + NADPH -> NADP(+) + shikimate  (cytoplasm)
   Genes: PAS_chr3_0506
   KEGG R02413; MetaNetX MNXR104378

6. prephenate dehydrogenase (NADP) (r_0939), EC 1.3.1.13
   NADP(+) + prephenate -> 3-(4-hydroxyphenyl)pyruvate + CO2 + NADPH  (cytoplasm)
   Genes: PAS_chr2-2_0317
   KEGG R01730; MetaNetX MNXR103122

7. tyrosine transaminase (r_1063), EC 2.6.1.39, 2.6.1.57
   3-(4-hydroxyphenyl)pyruvate + L-glutamate <-> 2-oxoglutarate + L-tyrosine  (cytoplasm)
   Genes: PAS_chr1-4_0608
   KEGG R00734; MetaNetX MNXR105000

8. 2-aminoadipate transaminase (r_0018), EC 2.6.1.39, 2.6.1.57, 2.6.1.7
   2-oxoadipic acid + L-glutamate <-> 2-oxoglutarate + L-2-aminoadipate  (cytoplasm)
   Genes: PAS_chr1-4_0579 or PAS_chr1-4_0608 or PAS_chr3_1132
   KEGG R01939; MetaNetX MNXR95160

9. aspartate transaminase (r_0216), EC 2.6.1.1
   2-oxoglutarate + L-aspartate <-> L-glutamate + oxaloacetate  (cytoplasm)
   Genes: PAS_chr4_0974 or PAS_chr1-1_0200
   KEGG R00355; MetaNetX MNXR96079

10. histidinol-phosphate transaminase (r_0538), EC 2.6.1.9
   3-(imidazol-4-yl)-2-oxopropyl dihydrogen phosphate + L-glutamate -> 2-oxoglutarate + L-histidinol phosphate  (cytoplasm)
   Genes: PAS_chr2-1_0684
   KEGG R03243; MetaNetX MNXR95852

11. L-erythro-4-hydroxyglutamate:2-oxoglutarate aminotransferase (r_0681), EC 2.6.1.1
   2-oxoglutarate + erythro-4-hydroxy-L-glutamic acid -> 4-hydroxy-2-oxoglutarate + L-glutamate  (cytoplasm)
   Genes: PAS_chr4_0974
   MetaNetX MNXR97908

12. phenylalanine transaminase (r_0851), EC 2.6.1.39, 2.6.1.57
   2-oxoglutarate + L-phenylalanine <-> keto-phenylpyruvate + L-glutamate  (cytoplasm)
   Genes: PAS_chr1-4_0608
   KEGG R00694; MetaNetX MNXR102631

13. phenylalanine transaminase (r_2117), EC 2.6.1.57, 2.6.1.7
   L-phenylalanine + pyruvate <-> keto-phenylpyruvate + L-alanine  (cytoplasm)
   Genes: PAS_chr4_0147
   KEGG R00694; MetaNetX MNXR102631

14. tryptophan transaminase (r_2118), EC 2.6.1.57, 2.6.1.7
   keto-phenylpyruvate + L-tryptophan -> indole-3-pyruvate + L-phenylalanine  (cytoplasm)
   Genes: PAS_chr4_0147
   KEGG R00684; MetaNetX MNXR104947

15. tyrosine transaminase (r_2119), EC 2.6.1.57, 2.6.1.7
   3-(4-hydroxyphenyl)pyruvate + L-alanine <-> L-tyrosine + pyruvate  (cytoplasm)
   Genes: PAS_chr4_0147
   KEGG R00734; MetaNetX MNXR105000

16. tryptophan transaminase (r_1056), EC 2.6.1.39, 2.6.1.57
   2-oxoglutarate + L-tryptophan -> indole-3-pyruvate + L-glutamate  (cytoplasm)
   Genes: PAS_chr1-4_0608
   KEGG R00684; MetaNetX MNXR104947

17. shikimate kinase (r_0997), EC 1.1.1.25, 2.5.1.19, 2.7.1.71, 4.2.1.10, 4.2.3.4
   ATP + shikimate -> 3-phosphoshikimic acid + ADP + H+  (cytoplasm)
   Genes: PAS_chr3_0506
   KEGG R02412; MetaNetX MNXR104379

18. 3-phosphoshikimate 1-carboxyvinyltransferase (r_0065), EC 1.1.1.25, 2.5.1.19, 2.7.1.71, 4.2.1.10, 4.2.3.4
   3-phosphoshikimic acid + phosphoenolpyruvate -> 5-O-(1-carboxyvinyl)-3-phosphoshikimic acid + phosphate  (cytoplasm)
   Genes: PAS_chr3_0506
   KEGG R03460; MetaNetX MNXR103226

19. chorismate synthase (r_0279), EC 4.2.3.5
   5-O-(1-carboxyvinyl)-3-phosphoshikimic acid -> chorismate + phosphate  (cytoplasm)
   Genes: PAS_chr2-1_0637
   KEGG R01714; MetaNetX MNXR96709

20. anthranilate synthase (r_0203), EC 4.1.3.27
   chorismate + L-glutamine -> anthranilate + H+ + L-glutamate + pyruvate  (cytoplasm)
   Genes: PAS_chr2-1_0158 and PAS_chr3_0962
   KEGG R00986; MetaNetX MNXR95843

21. anthranilate phosphoribosyltransferase (r_0202), EC 2.4.2.18
   anthranilate + PRPP -> diphosphate + N-(5-phospho-beta-D-ribosyl)anthranilate  (cytoplasm)
   Genes: PAS_chr4_0294
   KEGG R01073; MetaNetX MNXR95842

22. phosphoribosylanthranilate isomerase (r_0913), EC 5.3.1.24
   N-(5-phospho-beta-D-ribosyl)anthranilate -> 1-(2-carboxyphenylamino)-1-deoxy-D-ribulose 5-phosphate  (cytoplasm)
   Genes: PAS_chr1-3_0029
   KEGG R03509; MetaNetX MNXR103156

23. indole-3-glycerol-phosphate synthase (r_0566), EC 4.1.1.48, 4.1.3.27
   1-(2-carboxyphenylamino)-1-deoxy-D-ribulose 5-phosphate + H+ -> 1-C-(indol-3-yl)glycerol 3-phosphate + CO2 + H2O  (cytoplasm)
   Genes: PAS_chr3_0962
   KEGG R03508; MetaNetX MNXR100814

24. tryptophan synthase (indoleglycerol phosphate) (r_1055), EC 4.2.1.20
   1-C-(indol-3-yl)glycerol 3-phosphate + L-serine -> glyceraldehyde 3-phosphate + H2O + L-tryptophan  (cytoplasm)
   Genes: PAS_chr2-1_0679
   MetaNetX MNXR132685

25. chorismate mutase (r_0278), EC 5.4.99.5
   chorismate -> prephenate  (cytoplasm)
   Genes: PAS_chr4_0050
   KEGG R01715; MetaNetX MNXR96708

26. prephenate dehydratase (r_0938), EC 4.2.1.51
   H+ + prephenate -> CO2 + H2O + keto-phenylpyruvate  (cytoplasm)
   Genes: PAS_chr4_0437
   KEGG R01373; MetaNetX MNXR103123

27. aspartate transaminase (r_0217), EC 2.6.1.1
   L-glutamate + oxaloacetate -> 2-oxoglutarate + L-aspartate  (mitochondrion)
   Genes: PAS_chr1-1_0200
   KEGG R00355; MetaNetX MNXR96079

28. L-erythro-4-hydroxyglutamate:2-oxoglutarate aminotransferase (r_0682), EC 2.6.1.1
   2-oxoglutarate + erythro-4-hydroxy-L-glutamic acid -> 4-hydroxy-2-oxoglutarate + L-glutamate  (mitochondrion)
   Genes: PAS_chr1-1_0200
   MetaNetX MNXR97908

29. aspartate transaminase (r_0218), EC 2.6.1.1
   2-oxoglutarate + L-aspartate <-> L-glutamate + oxaloacetate  (peroxisome)
   Genes: PAS_chr4_0974
   KEGG R00355; MetaNetX MNXR96079

30. tyrosine transaminase (r_1065), EC 2.6.1.1
   3-(4-hydroxyphenyl)pyruvate + L-glutamate -> 2-oxoglutarate + L-tyrosine  (peroxisome)
   Genes: PAS_chr4_0974
   KEGG R00734; MetaNetX MNXR105000

31. L-erythro-4-hydroxyglutamate:2-oxoglutarate aminotransferase (r_0683), EC 2.6.1.1
   2-oxoglutarate + erythro-4-hydroxy-L-glutamic acid -> 4-hydroxy-2-oxoglutarate + L-glutamate  (peroxisome)
   Genes: PAS_chr4_0974
   MetaNetX MNXR97908